Organism: Arabidopsis thaliana
Source: PlantRegMap

Targets with a motif in open or footprinted chromatin (171):
AT2G32070, MBD10, AT5G03480, CBL1, GRP2B, BLH3, AT3G05350, AT2G42980, AT5G50090, UKL2, AT5G58412, AT2G20562, AT1G22230, PKS1, TPI, AT3G47800, MGD1, PRXCB, G3Pp3, AT5G37670, AT5G48360, PPCK2, AT5G28300, PHO2, PS2,
EMB2804, HMA2, ATSYTF, AT1G31300, BGLU27, AT1G52342, AT2G30530, RR22, AT4G15810, YKT61, AT3G15630, AT2G17410, AT3G04760, NRAMP2, AT1G17147, ZAT6, PIP2;4, AT5G63130, AT3G51650, ZAT7, SPX2, TBP1, PIRL6, UK/UPRT1, AT2G46620,
AT1G12290, SPS1F, SIZ1, AT5G03545, iPGAM1, AT3G23170, AT4G17440, AT1G56423, IMD3, UMAMIT45, DGK3, AT1G03070, AT5G21020, AT3G04210, AT5G65600, AT3G51644, FHL, PGM, PRA1.B4, PPCK1, NDPK1, ATB' GAMMA, AT3G20270, CYP96A10, PAH1,
CAT6, AT4G15820, CZF1, DEG7, XID, AT5G41605, AT2G42350, PGSIP3, AT5G01542, SNRK2.3, SPX1, AT3G49744, AT3G20260, LBD14, GONST3, NHX4, AT4G36750, AT5G20030, AT1G28135, ARF17, TH1, AT1G66553, AT3G10210, AT1G63750, CXIP4,
AT4G13180, AT1G44030, BOU, AT1G07940, AT2G33550, AT3G03370, AT5G24890, AT3G19970, GAPC1, SRG3, AT1G23120, AT2G33250, BZO2H1, ZIM, MIR778, FAP2, AT5G46810, AT2G41342, ATM1, UBQ7, AT2G44010, RABG3c, AT1G70640, AT2G28920, PHT1;4,
AT1G52750, UGT84A2, AT3G63510, AT2G41710, FBA8, HDA08, TBL11, AT1G15120, AT5G60680, TRM24, NRAMP5, AT1G25550, AT2G15690, AT1G57720, UGT76D1, AT2G30890, AT1G67820, AT4G17430, PFK7, RLP50, AMY1, AT5G07770, AT4G22980, PLA2-BETA, FKBP13,
TTA2, SVL4, AT2G44280, AT3G09890, SGR2, AT3G62110, RTFL12, CRT3, mMDH2, AT3G45440, AT3G50160, GLR3.4, AUG1, AT3G48710, AT1G62301, A/N-InvB, AT1G32360, AT1G70900, AT1G52470, AT5G03490, AT5G15740

Regulon: KAN2 targets
Transcription factor gene: AT1G32240
